# Bostr.10040s0256 targets

Organism: Boechera stricta
Source: PlantRegMap
Method: promoter scan with the factor's binding motif, no further support

Genes with the motif in their promoter (223):
Bostr.0124s0150, Bostr.0556s0035, Bostr.0556s0036, Bostr.0556s0592, Bostr.0556s0603, Bostr.0556s0625, Bostr.0556s0740, Bostr.0556s0749, Bostr.0568s0026, Bostr.0568s0050, Bostr.0568s0051, Bostr.0568s0199, Bostr.0597s0026, Bostr.0597s0072, Bostr.0697s0009, Bostr.0697s0076, Bostr.10040s0081, Bostr.10064s0019, Bostr.10064s0033, Bostr.10199s0069, Bostr.10273s0223, Bostr.11793s0004, Bostr.11793s0034, Bostr.11793s0096, Bostr.12302s0114,
Bostr.12302s0146, Bostr.12302s0150, Bostr.12659s0097, Bostr.12659s0202, Bostr.12659s0282, Bostr.12659s0288, Bostr.12659s0318, Bostr.12659s0425, Bostr.12722s0002, Bostr.12722s0015, Bostr.13083s0021, Bostr.13129s0285, Bostr.13129s0296, Bostr.13129s0320, Bostr.13158s0032, Bostr.13158s0090, Bostr.13158s0204, Bostr.13158s0214, Bostr.13158s0296, Bostr.13175s0019, Bostr.13175s0052, Bostr.13175s0097, Bostr.13404s0028, Bostr.13671s0048, Bostr.13671s0166,
Bostr.13671s0363, Bostr.13671s0414, Bostr.14547s0005, Bostr.14547s0006, Bostr.14547s0021, Bostr.15697s0003, Bostr.15697s0141, Bostr.15697s0260, Bostr.15697s0467, Bostr.15774s0126, Bostr.15774s0138, Bostr.17584s0004, Bostr.17584s0021, Bostr.17584s0022, Bostr.1774s0023, Bostr.18351s0204, Bostr.18351s0286, Bostr.18351s0294, Bostr.18473s0051, Bostr.18473s0145, Bostr.18473s0343, Bostr.19046s0030, Bostr.19046s0035, Bostr.19424s0236, Bostr.19424s0289,
Bostr.19424s0354, Bostr.19424s0540, Bostr.19424s0623, Bostr.19424s0988, Bostr.19424s1041, Bostr.19424s1057, Bostr.19424s1058, Bostr.19424s1092, Bostr.19424s1121, Bostr.20129s0036, Bostr.20129s0037, Bostr.20129s0058, Bostr.20129s0143, Bostr.20129s0247, Bostr.20129s0318, Bostr.20129s0455, Bostr.2021s0006, Bostr.2021s0126, Bostr.20505s0122, Bostr.20505s0123, Bostr.21132s0014, Bostr.2128s0029, Bostr.2128s0030, Bostr.2128s0084, Bostr.2128s0143,
Bostr.21524s0002, Bostr.22252s0059, Bostr.22252s0060, Bostr.22252s0296, Bostr.22252s0333, Bostr.22252s0338, Bostr.23496s0001, Bostr.23794s0014, Bostr.23794s0242, Bostr.23794s0457, Bostr.23794s0507, Bostr.23794s0618, Bostr.23794s0678, Bostr.2392s0023, Bostr.24399s0073, Bostr.24513s0114, Bostr.24513s0216, Bostr.25463s0234, Bostr.25463s0317, Bostr.25463s0358, Bostr.25525s0001, Bostr.25849s0001, Bostr.25849s0019, Bostr.25993s0045, Bostr.25993s0083,
Bostr.25993s0156, Bostr.25993s0163, Bostr.25993s0225, Bostr.25993s0284, Bostr.25993s0511, Bostr.26326s0030, Bostr.26326s0067, Bostr.26326s0136, Bostr.26527s0307, Bostr.26527s0375, Bostr.26675s0003, Bostr.26675s0065, Bostr.26675s0069, Bostr.26675s0177, Bostr.26675s0198, Bostr.26675s0334, Bostr.26675s0430, Bostr.26833s0011, Bostr.26833s0356, Bostr.26833s0840, Bostr.26959s0033, Bostr.26959s0124, Bostr.26959s0196, Bostr.26959s0281, Bostr.26959s0370,
Bostr.26959s0438, Bostr.27144s0001, Bostr.27895s0014, Bostr.27895s0155, Bostr.27991s0161, Bostr.27991s0184, Bostr.27991s0191, Bostr.28625s0131, Bostr.28625s0178, Bostr.28625s0179, Bostr.28625s0218, Bostr.28794s0015, Bostr.2902s0054, Bostr.2902s0113, Bostr.2902s0122, Bostr.2902s0374, Bostr.2902s0397, Bostr.29223s0104, Bostr.29223s0162, Bostr.29344s0005, Bostr.29514s0004, Bostr.29514s0035, Bostr.29827s0049, Bostr.2983s0044, Bostr.30009s0001,
Bostr.30057s0053, Bostr.30057s0093, Bostr.30275s0018, Bostr.30275s0077, Bostr.3148s0046, Bostr.3148s0071, Bostr.3148s0245, Bostr.3148s0246, Bostr.3148s0274, Bostr.3279s0039, Bostr.3359s0070, Bostr.3359s0081, Bostr.3359s0115, Bostr.3359s0152, Bostr.3877s0009, Bostr.5022s0040, Bostr.5022s0061, Bostr.5942s0001, Bostr.6251s0005, Bostr.6251s0073, Bostr.6251s0136, Bostr.6251s0154, Bostr.6864s0004, Bostr.6864s0015, Bostr.6864s0217,
Bostr.7128s0185, Bostr.7128s0186, Bostr.7128s0225, Bostr.7128s0302, Bostr.7128s0337, Bostr.7128s0359, Bostr.7128s0360, Bostr.7128s0456, Bostr.7200s0074, Bostr.7200s0185, Bostr.7867s0221, Bostr.7867s0298, Bostr.7867s0671, Bostr.7867s0798, Bostr.7867s1012, Bostr.7867s1523, Bostr.7867s1638, Bostr.8169s0018, Bostr.8169s0020, Bostr.8647s0001, Bostr.9345s0061, Bostr.9638s0111, Bostr.9741s0014
